Target: XP+236367
Organism: Rattus norvegicus (translated from human by orthology)
Evidence: text mining, prediction, high-throughput screens or automatic expansion of pathway diagrams; not curated as such by hand
Identifier: XP_236367

Text-mined or predicted regulation:
1. Phosphorylation at Thr1845 by A6JJR8 [KEA; PMID 17570479]